Type V secretion system in cyanobacterium endosymbiont of Rhopalodia gibberula

Genome GCF_003574135.1 (Cyanobacteriota); 1 of 4 orthologous groups present.

- TamB, Autotransporter translocation and assembly protein TamB (COG2911): RGRSB_RS02665 (WP_119259725.1, 1909 aa), RGRSB_RS05185 (WP_119260134.1, 1981 aa), RGRSB_RS08140 (WP_145961893.1, 1860 aa)
Not found in this genome: FhaC (COG2831), Hia (COG5295), EstA (COG5571)
